A KEGG organism pathway
Organism: Bufo bufo (common toad) (Eukaryotes > Animals > Amphibians > Anura)
The steps and any description are KEGG's general ones. This genome's genes are matched to them by orthology.

Interactions and regulation (reference wiring, genes placed by orthology)
- Key: -> activation, -| inhibition, => induced expression, =| repressed expression, --- binding, -+- dissociation, ..> indirect effect, -/- lost interaction, ... state change.
- 120990143 [CASP3]/120990145 [CASP3] -> XKR9 group (XKR9, XKR6, XKR4, XKR7)
- 120990143 [CASP3]/120990145 [CASP3] -| ATP8A1 group (ATP8A1, ATP8A2, ATP11C, ATP11A, ATP11B)
- XKR9 group --- BSG
- XKR9 group ... Phosphatidylserine
- Phosphatidylserine --- MFGE8; GAS6; PROS1; ADGRB1; 121007039 [HAVCR1]; STAB1/STAB2
- MFGE8 --- 120977161 [ITGAV]
- 120977161 [ITGAV] --- ITGB3/ITGB5
- ITGB3/ITGB5 --- PTK2
- PTK2 phosphorylates BCAR1
- BCAR1 --- CRKL/CRK
- CRKL/CRK -> DOCK1 (binding/association)
- DOCK1 -> RAC1
- RAC1 -> ABCA1
- GAS6 --- MERTK; AXL; TYRO3
- MERTK -> MAPK1 (indirect effect)
- MAPK1 => PTGS2; ATP2A2/ATP2A3/ATP2A1 (indirect effect)
- PTGS2 -> Prostaglandin E2 (indirect effect)
- Prostaglandin E2 -> PTGER2/PTGER4
- PTGER2/PTGER4 -> CREB1 (indirect effect)
- CREB1 => TGFB1
- ATP2A2/ATP2A3/ATP2A1 -| CAMK2B group (CAMK2B, CAMK2D, CAMK2G, CAMK2A) (indirect effect)
- CAMK2B group phosphorylates MAPK11 group (MAPK11, MAPK12, 120978482 [P38], 120995148 [P38])
- MAPK11 group phosphorylates MAPKAPK2
- MAPKAPK2 ... ALOX5 (phosphorylation)
- AXL --- ELMO1
- ELMO1 --- DOCK1
- TYRO3 --- ELMO1
- PROS1 --- MERTK; TYRO3
- ADGRB1 --- ELMO1
- 121007039 [HAVCR1] -> RAC1
- STAB1/STAB2 --- GULP1
- GULP1 -> RAC1
- ATP8A1 group --- CDC50A/120993228 [TMEM30]/120993420 [TMEM30]
- ATP8A1 group ... Phosphatidylserine
- ATP --- P2RY6/P2RY12
- UTP --- P2RY6/P2RY12
- Sphingosine 1-phosphate --- S1PR1
- S1PR1 -> NFATC2 group (NFATC2, NFATC1, NFATC3, NFATC4)
- NFATC2 group => HIF1A/ARNT
- THBS1 --- CD36
- CD36 -> MAP2K1/MAP2K2 (indirect effect)
- MAP2K1/MAP2K2 phosphorylates MAPK1
- ANO6 group (ANO6, ANO3, ANO4, ANO5, ANO7, ANO9) ... Phosphatidylserine
- CALR/120979853 [CALR] --- LRP1; C1QA/C1QB/C1QC
- C1QA/C1QB/C1QC --- LRP1; SCARF1
- LRP1 --- GULP1
- SCARF1 --- GULP1
- PECAM1 --- PECAM1
- PECAM1 -> PTPN6
- EPOR -> JAK2
- JAK2 phosphorylates MAPK1
- MAPK1 -> CEBPB
- CEBPB => PPARG
- PPARG --- RXRA
- PPARG => MERTK; GAS6; MFGE8; CD36
- ADAM17 group (ADAM17, ADAM10, ADAM9, 120989514 [ADAM10], 120987048 [ADAM9], 121004858 [ADAM9]) -| MERTK
- MEGF11/MEGF10 --- C1QA/C1QB/C1QC; GULP1
- 120985159 [SIRPA_B1_G]/120985206 [SIRPA_B1_G] -> PTPN6; PTPN11/120997090 [PTPN11]; PECAM1
- RAB5A group (RAB5A, RAB5B, RAB5C, 121008186 [RAB5B]) --- TGFBRAP1 group (TGFBRAP1, VPS8, VPS11, VPS16, VPS18, VPS33A)
- S-Adenosyl-L-methionine -> DNMT3A/120998928 [DNMT3]
- DNMT3A/120998928 [DNMT3] -| DUSP4 group (DUSP4, DUSP5, DUSP16, 120979755 [DUSP2S], 121002079 [DUSP2S]) (indirect effect)
- DUSP4 group -| MAPK1
- NAD+ -> SIRT1
- SIRT1 -> PBX1
- PBX1 => IL10
- SLC66A1/120997836 [PQLC2] ... L-Arginine
- VPS11 group (VPS11, VPS16, VPS18, VPS33A, VPS39, VPS41) --- RAB7A/RAB7B/120977673 [RAB7A]
- 121005183 [LIPA] group (121005183 [LIPA], 121005371 [LIPA], 121005372 [LIPA], 121005537 [LIPA]) -> 121002241 [NR1H2]; PPARG
- 121002241 [NR1H2] => ABCA1; TGFB1
- PLA2G15 -> PPARG

Genes
- 120980621: cytochrome b-c1 complex subunit Rieske, mitochondrial isoform X1 [K00411; EC 7.1.1.8]
- ALOX5 (121004372): polyunsaturated fatty acid 5-lipoxygenase [K00461; EC 1.13.11.34]
- 121005183: lysosomal acid lipase/cholesteryl ester hydrolase-like [K01052; EC 3.1.1.13]
- 121005371: lysosomal acid lipase/cholesteryl ester hydrolase-like [K01052; EC 3.1.1.13]
- 121005372: lysosomal acid lipase/cholesteryl ester hydrolase-like [K01052; EC 3.1.1.13]
- 121005537: lysosomal acid lipase/cholesteryl ester hydrolase-like [K01052; EC 3.1.1.13]
- 120994809: caspase-1-B-like isoform X1 [K01370; EC 3.4.22.36]
- ARG2 (120982007): arginase-2, mitochondrial [K01476; EC 3.5.3.1]
- ARG1 (120998493): arginase-1 [K01476; EC 3.5.3.1]
- AZIN2 (120995417): antizyme inhibitor 2 [K01581; EC 4.1.1.17]
- 120997396: ornithine decarboxylase 1 [K01581; EC 4.1.1.17]
- 120997397: ornithine decarboxylase 1-like [K01581; EC 4.1.1.17]
- 120990143: caspase-3-like [K02187; EC 3.4.22.56]
- 120990145: caspase-3-like [K02187; EC 3.4.22.56]
- PANX1 (120996430): pannexin-1 [K03443]
- PROS1 (120994589): protein S [K03908]
- C1QA (120995050): complement C1q subcomponent subunit A [K03986]
- C1QB (120995031): complement C1q subcomponent subunit B [K03987]
- C1QC (120995041): complement C1q subcomponent subunit C [K03988]
- PTGER2 (120981601): prostaglandin E receptor 2 [K04259]
- PTGER4 (120992159): prostaglandin E receptor 4 [K04261]
- P2RY6 (120996529): P2Y purinoceptor 6 [K04272]
- S1PR1 (120979468): sphingosine 1-phosphate receptor 1 [K04288]
- P2RY12 (120997808): P2Y purinoceptor 12 [K04298]
- MAP2K1 (120986019): dual specificity mitogen-activated protein kinase kinase 1 [K04368; EC 2.7.12.2]
- MAP2K2 (120989541): dual specificity mitogen-activated protein kinase kinase 2 [K04369; EC 2.7.12.2]
- MAPK1 (120988704): mitogen-activated protein kinase 1 [K04371; EC 2.7.11.24]
- RAC1 (121007358): ras-related C3 botulinum toxin substrate 1 isoform X1 [K04392]
- 120987211: caspase-7-like [K04397; EC 3.4.22.60]
- CASP7 (121003754): caspase-7 [K04397; EC 3.4.22.60]
- CRKL (120988744): C-crk adapter molecule crk [K04438]
- CRK (120994747): C-crk adapter molecule crk [K04438]
- 120978482: mitogen-activated protein kinase 12-like [K04441; EC 2.7.11.24]
- MAPK11 (120982071): mitogen-activated protein kinase 11 isoform X1 [K04441; EC 2.7.11.24]
- MAPK12 (120982080): mitogen-activated protein kinase 12 [K04441; EC 2.7.11.24]
- 120995148: LOW QUALITY PROTEIN: mitogen-activated protein kinase 14-like [K04441; EC 2.7.11.24]
- MAPKAPK2 (120995002): MAP kinase-activated protein kinase 2 [K04443; EC 2.7.11.1]
- NFATC1 (121002158): nuclear factor of activated T-cells, cytoplasmic 1 [K04446]
- JAK2 (120989198): tyrosine-protein kinase JAK2 [K04447; EC 2.7.10.2]
- 120979755: dual specificity protein phosphatase 7-like [K04459; EC 3.1.3.16, 3.1.3.48]
- DUSP4 (120989645): dual specificity protein phosphatase 4 [K04459; EC 3.1.3.16, 3.1.3.48]
- 121002079: dual specificity protein phosphatase 8-like [K04459; EC 3.1.3.16, 3.1.3.48]
- DUSP5 (121004262): dual specificity protein phosphatase 5 [K04459; EC 3.1.3.16, 3.1.3.48]
- DUSP16 (121004756): dual specificity protein phosphatase 16 [K04459; EC 3.1.3.16, 3.1.3.48]
- CAMK2B (120986192): calcium/calmodulin-dependent protein kinase type II subunit beta isoform X1 [K04515; EC 2.7.11.17]
- CAMK2D (120989904): calcium/calmodulin-dependent protein kinase type II subunit delta isoform X1 [K04515; EC 2.7.11.17]
- CAMK2G (121004772): calcium/calmodulin-dependent protein kinase type II subunit gamma isoform X1 [K04515; EC 2.7.11.17]
- CAMK2A (121008246): calcium/calmodulin-dependent protein kinase type II subunit alpha [K04515; EC 2.7.11.17]
- LRP1 (120996048): prolow-density lipoprotein receptor-related protein 1 [K04550]
- ADGRB1 (121001566): LOW QUALITY PROTEIN: adhesion G protein-coupled receptor B1 [K04596]
- SPHK2 (121002845): sphingosine kinase 2 [K04718; EC 2.7.1.91]
- SPHK1 (121004706): sphingosine kinase 1 [K04718; EC 2.7.1.91]
- EPOR (120986437): erythropoietin receptor [K05079]
- AXL (121009221): tyrosine-protein kinase receptor UFO [K05115; EC 2.7.10.1]
- TYRO3 (120981928): tyrosine-protein kinase receptor TYRO3 [K05116; EC 2.7.10.1]
- MERTK (120998691): tyrosine-protein kinase Mer isoform X1 [K05117; EC 2.7.10.1]
- IL10 (120993313): interleukin 10 [K05443]
- GAS6 (120995709): growth arrest-specific 6 [K05464]
- ABCA1 (120989240): phospholipid-transporting ATPase ABCA1 isoform X1 [K05641]
- PTPN6 (121003752): tyrosine-protein phosphatase non-receptor type 6 [K05697; EC 3.1.3.48]
- PTK2 (121000897): focal adhesion kinase 1 isoform X1 [K05725; EC 2.7.10.2]
- BCAR1 (120980274): breast cancer anti-estrogen resistance 1 [K05726]
- ATP2A2 (120988552): sarcoplasmic/endoplasmic reticulum calcium ATPase 2 isoform X1 [K05853; EC 7.2.2.10]
- ATP2A3 (120995575): sarcoplasmic/endoplasmic reticulum calcium ATPase 3 [K05853; EC 7.2.2.10]
- ATP2A1 (121007435): sarcoplasmic/endoplasmic reticulum calcium ATPase 1 isoform X1 [K05853; EC 7.2.2.10]
- CREB1 (121008229): LOW QUALITY PROTEIN: cyclic AMP-responsive element-binding protein 1 [K05870]
- ADAM17 (120997413): disintegrin and metalloproteinase domain-containing protein 17 [K06059; EC 3.4.24.86]
- PLA2G15 (120980631): phospholipase A2 group XV isoform X1 [K06129; EC 3.1.1.5]
- CD36 (120985866): platelet glycoprotein 4 [K06259]
- PECAM1 (121006099): platelet endothelial cell adhesion molecule isoform X1 [K06471]
- 120977161: LOW QUALITY PROTEIN: integrin alpha-V-like [K06487]
- ITGB3 (121003743): LOW QUALITY PROTEIN: integrin beta-3 [K06493]
- BSG (120989425): basigin [K06535]
- 120985159: uncharacterized protein LOC120985159 isoform X1 [K06551]
- 120985206: uncharacterized protein LOC120985206 isoform X1 [K06551]
- ITGB5 (121007755): integrin beta-5 [K06588]
- ADAM10 (120985758): disintegrin and metalloproteinase domain-containing protein 10 [K06704; EC 3.4.24.81]
- 120989514: disintegrin and metalloproteinase domain-containing protein 10-like [K06704; EC 3.4.24.81]
- ADAM9 (120986274): disintegrin and metalloproteinase domain-containing protein 9 [K06834; EC 3.4.24.-]
- 120987048: disintegrin and metalloproteinase domain-containing protein 9-like [K06834; EC 3.4.24.-]
- 121004858: disintegrin and metalloproteinase domain-containing protein 9-like isoform X1 [K06834; EC 3.4.24.-]
- PTPN11 (120988535): tyrosine-protein phosphatase non-receptor type 11 [K07293; EC 3.1.3.48]
- 120997090: tyrosine-protein phosphatase non-receptor type 11-like [K07293; EC 3.1.3.48]
- SLC2A1 (120995007): solute carrier family 2, facilitated glucose transporter member 1 [K07299]
- RAB14 (120977873): ras-related protein Rab-14 [K07881]
- RAB5A (121001784): ras-related protein Rab-5A [K07887]
- RAB5B (120996001): ras-related protein Rab-5B [K07888]
- 121008186: ras-related protein Rab-5B-like [K07888]
- RAB5C (121003426): ras-related protein Rab-5C [K07889]
- 120977673: Ras-related protein Rab-7A [K07897; EC 3.6.5.2]
- RAB7A (120978644): ras-related protein Rab-7a [K07897; EC 3.6.5.2]
- RAB7B (120995012): Ras-related protein Rab-7B [K07898]
- RAB17 (121007730): Ras-related protein Rab-17 [K07909]
- 120979853: calreticulin-like [K08057]
- CALR (120986427): calreticulin [K08057]
- SLC16A1 (120994976): monocarboxylate transporter 1 [K08179]
- HIF1A (120981617): hypoxia-inducible factor 1 alpha [K08268]
- GPR132 (120981858): G protein-coupled receptor 132 [K08426]
- RXRA (120978234): retinoid X receptor alpha [K08524]
- PPARG (120979231): peroxisome proliferator-activated receptor gamma [K08530]
- 121002241: liver X receptor beta [K08535]
- CPT1A (120980433): carnitine O-palmitoyltransferase 1, liver isoform isoform X1 [K08765; EC 2.3.1.21]
- CPT1C (121002268): carnitine O-palmitoyltransferase 1, brain isoform isoform X1 [K08765; EC 2.3.1.21]
- ARNT (120982477): aryl hydrocarbon receptor nuclear translocator [K09097]
- PBX1 (120978675): pre-B-cell leukemia transcription factor 1 [K09355]
- CEBPB (121003500): CCAAT/enhancer binding protein (C/EBP), beta [K10048]
- 120985595: cholesterol 25-hydroxylase-like protein 1, member 2 [K10223; EC 1.14.99.38]
- 120986151: cholesterol 25-hydroxylase-like protein 1, member 1 [K10223; EC 1.14.99.38]
- 121003961: cholesterol 25-hydroxylase-like protein [K10223; EC 1.14.99.38]
- 121003962: cholesterol 25-hydroxylase-like protein [K10223; EC 1.14.99.38]
- SIRT1 (121005533): NAD-dependent protein deacetylase sirtuin-1 [K11411; EC 2.3.1.286]
- PTGS2 (120979010): prostaglandin G/H synthase 2 [K11987; EC 1.14.99.1]
- ELMO1 (121001979): engulfment and cell motility protein 1 [K12366]
- SGK1 (120998512): serine/threonine-protein kinase Sgk1 isoform X1 [K13302; EC 2.7.11.1]
- TGFB1 (121009227): transforming growth factor beta-1 proprotein isoform X1 [K13375]
- DOCK1 (121006014): dedicator of cytokinesis protein 1 [K13708]
- ATP8A1 (120990244): phospholipid-transporting ATPase IA isoform X1 [K14802; EC 7.6.2.1]
- ATP8A2 (120993988): phospholipid-transporting ATPase IB [K14802; EC 7.6.2.1]
- PLA2G6 (120978614): 85/88 kDa calcium-independent phospholipase A2 isoform X1 [K16343; EC 3.1.1.4]
- THBS1 (120981693): thrombospondin-1 [K16857]
- MFGE8 (120985937): lactadherin isoform X1 [K17253]
- NFATC2 (121003641): nuclear factor of activated T-cells, cytoplasmic 2 [K17332]
- NFATC3 (120980342): nuclear factor of activated T-cells, cytoplasmic 3 [K17333]
- NFATC4 (120988972): nuclear factor of activated T-cells, cytoplasmic 4 [K17334]
- DNMT3A (120997087): DNA (cytosine-5)-methyltransferase 3A [K17398; EC 2.1.1.37]
- 120998928: DNA (cytosine-5)-methyltransferase 3A-like [K17398; EC 2.1.1.37]
- STAB2 (120979223): stabilin-2 [K19013]
- STAB1 (120979885): stabilin-1 [K19020]
- ANO5 (120980587): anoctamin-5 [K19480]
- ANO3 (120980338): anoctamin-3 [K19498]
- ANO4 (120987069): anoctamin-4 [K19499]
- ANO6 (120981133): anoctamin-6 [K19500]
- ANO7 (120986895): anoctamin-7 [K19501]
- ANO9 (120980911): anoctamin-9 [K19503]
- CPT1B (120985559): carnitine O-palmitoyltransferase 1, muscle isoform [K19523; EC 2.3.1.21]
- TGFBRAP1 (120995663): vacuolar protein sorting-associated protein 3 [K20177]
- VPS8 (121007611): vacuolar protein sorting-associated protein 8 [K20178]
- VPS11 (120995953): vacuolar protein sorting-associated protein 11 [K20179]
- VPS16 (121007604): vacuolar protein sorting-associated protein 16 [K20180]
- VPS18 (120981800): vacuolar protein sorting-associated protein 18 [K20181]
- VPS33A (120988594): vacuolar protein sorting-associated protein 33A [K20182]
- VPS39 (120982128): Vam6/Vps39-like protein vacuolar protein sorting-associated protein 39 [K20183]
- VPS41 (121001203): vacuolar protein sorting-associated protein 41 [K20184]
- 121007039: hepatitis A virus cellular receptor 1 homolog isoform X1 [K20413]
- GULP1 (121008339): PTB domain-containing engulfment adapter protein 1 [K23285]
- SLC66A1 (120986653): LOW QUALITY PROTEIN: lysosomal amino acid transporter 1 homolog [K23678]
- 120997836: lysosomal amino acid transporter 1 homolog [K23678]
- MEGF11 (120986016): multiple epidermal growth factor-like domains protein 10/11 [K24068]
- MEGF10 (120988483): multiple epidermal growth factor-like domains protein 10/11 [K24068]
- SCARF1 (120994754): scavenger receptor class F member 1 [K24318]
- XKR6 (120997186): XK-related protein 4/6/7 [K26811]
- XKR4 (121002095): XK-related protein 4/6/7 [K26811]
- XKR7 (121005980): XK-related protein 4/6/7 [K26811]
- XKR9 (121001637): XK-related protein 9 [K26814]
- ATP11C (120977769): phospholipid-transporting ATPase IG isoform X1 [K26934; EC 7.6.2.1]
- ATP11A (120995778): probable phospholipid-transporting ATPase IH isoform X1 [K26934; EC 7.6.2.1]
- ATP11B (120997918): probable phospholipid-transporting ATPase IF isoform X1 [K26934; EC 7.6.2.1]
- 120993228: cell cycle control protein 50 [K26935]
- 120993420: cell cycle control protein 50 [K26935]
- CDC50A (120998130): cell cycle control protein 50 [K26935]

The pathway described above: Efferocytosis - Bufo bufo (common toad)
KEGG pathway bbuf04148
Class: Cellular Processes > Transport and catabolism
